CRISPR-Cas system in Pelodictyon luteolum DSM 273

Genome GCF_000012485.1 (Chlorobiota); 6 of 46 orthologous groups present.

- Cas3, CRISPR-Cas type I system-associated endonuclease/helicase Cas3 (COG1203): PLUT_RS06725 (WP_238974564.1, 668 aa)
- Cas2, CRISPR/Cas system-associated endoribonuclease Cas2 (COG1343): PLUT_RS11520 (WP_011358033.1, 96 aa)
- Cas4, CRISPR/Cas system-associated exonuclease Cas4, RecB family (COG1468): PLUT_RS06745 (WP_011358031.1, 214 aa)
- Cas1, CRISPR-Cas system-associated integrase Cas1 (COG1518): PLUT_RS06750 (WP_011358032.1, 343 aa)
- Cas7, CRISPR-Cas system type I effector complex subunit Cas7,  RAMP superfamily (COG3649): PLUT_RS06740 (WP_011358030.1, 299 aa)
- Cas8c, CRISPR-Cas system type I-C effector complex large subunit Cas8c (COG5941): PLUT_RS06735 (WP_011358029.1, 581 aa)
Not found in this genome: Csm5 (COG1332), Cmr4 (COG1336), Csm3 (COG1337), Cas10 (COG1353), Cmr1 (COG1367), Csm2 (COG1421), Csx1 (COG1517), Csm4 (COG1567), Cas6 (COG1583), Cmr6 (COG1604), Cas5 (COG1688), Cmr3 (COG1769), Cas7 (COG1857), Cas3 (COG2254), Cmr5 (COG3337), Csa3 (COG3415), Cas9 (COG3513), Csm6 (COG4006), Cas4 (COG4343), Cas6a (COG5551), Cas10d (COG5930), Cas12a (COG5931), Cas3f (COG5932), Cas5f (COG5933), Cas6e (COG5934), Cas6f (COG5935), Cas7f (COG5936), Cas8a4 (COG5937), Cas8b1 (COG5938), Cas8b2 (COG5939), Cas8b3 (COG5940), Cas8e (COG5942), Cas8f (COG5943), Cas8g1 (COG5944), Csb1gr7 (COG5945), Csb5gr5 (COG5946), Csc1gr5 (COG5947), Csc2gr7 (COG5948), Cse2gr11 (COG5949), Csx10gr5 (COG5950)
